Organism: Carica papaya
Source: MapMan bin assignment (PLAZA 5.0)

Component (1):
Cpa.g.sc77.98

Component (4):
Cpa.g.sc247.5, Cpa.g.sc257.3, Cpa.g.sc36.132, Cpa.g.sc53.145

MapMan bin: RNA processing > RNA modification > tRNA methylation > TRM9-TRM112 tRNA uridine-methyltransferase complex
Identifier: 16.5.7.4
Parent bin: RNA processing > RNA modification > tRNA methylation
Child terms with annotated genes: RNA processing > RNA modification > tRNA methylation > TRM9-TRM112 tRNA uridine-methyltransferase complex > component TRM9 (1); RNA processing > RNA modification > tRNA methylation > TRM9-TRM112 tRNA uridine-methyltransferase complex > component TRM112 (4)
